Regulon: RrC3527_p1 targets (part 3 of 3)
Species: Raphanus raphanistrum
Database: PlantRegMap
Method: promoter scan with the factor's binding motif, no further support

Genes with the motif in their promoter, continued:
RrC9105_p2, RrC31903_p1, RrC8641_p1, RrC4285_p2, RrC6751_p2, RrC723_p2, RrC6195_p2, RrC2576_p1, RrC11712_p1, RrC1884_p6, RrC13259_p1, RrC35724_p1, RrC17325_p2, RrC20018_p1, RrC4195_p4, RrC9312_p1, RrC1073_p2, RrC13609_p2, RrC8464_p1, RrC1353_p4, RrC2104_p4, RrC1708_p3, RrC3114_p4, RrC3474_p1, RrC244_p8,
RrC310_p9, RrC5175_p1, RrC1803_p1, RrC6357_p3, RrC9114_p2, RrC4130_p2, RrC22150_p1, RrC9235_p1, RrC3960_p3, RrC5988_p3, RrC8002_p1, RrC153_p8, RrC38805_p1, RrC129_p7, RrC317_p5, RrC7671_p1, RrC1082_p4, RrC2451_p5, RrC22126_p1, RrC549_p6, RrC1828_p3, RrC272_p1, RrC26357_p1, RrC21578_p1, RrC319_p3,
RrC2935_p6, RrC24395_p1, RrC1245_p1, RrC61_p9, RrC5621_p1, RrC10133_p1, RrC23820_p1, RrC606_p1, RrC6965_p2, RrC390_p6, RrC1508_p4, RrC2642_p2, RrC6186_p2, RrC3059_p2, RrC138_p7, RrC19520_p1, RrC9_p8, RrC10888_p2, RrC3898_p2, RrC1743_p4, RrC2458_p6, RrC13595_p1, RrC912_p3, RrC978_p3, RrC1519_p2,
RrC2273_p1, RrC8150_p2, RrC14976_p1, RrC2512_p1, RrC17525_p1, RrC3811_p3, RrC6876_p3, RrC153_p2, RrC841_p4, RrC29074_p1, RrC46_p4, RrC11325_p1, RrC15917_p1, RrC2946_p1, RrC17951_p2, RrC350_p9, RrC16490_p1, RrC421_p8, RrC3616_p4, RrC21618_p1, RrC23120_p1, RrC30397_p1, RrC1878_p3, RrC1304_p2, RrC11971_p2,
RrC87_p8, RrC7622_p3, RrC12819_p1, RrC4090_p3, RrC23218_p1, RrC5253_p2, RrC28968_p1, RrC9788_p1, RrC10992_p2, RrC6_p5, RrC3686_p1, RrC70_p8, RrC628_p3, RrC1731_p4, RrC11277_p1, RrC6091_p2, RrC8157_p1, RrC5168_p2, RrC15707_p1, RrC5670_p3, RrC18398_p1, RrC6315_p1, RrC4812_p2, RrC25083_p1, RrC5308_p2,
RrC971_p1, RrC6142_p4, RrC2935_p4, RrC8111_p1, RrC24723_p1, RrC12015_p2, RrC5598_p2, RrC9510_p2, RrC4483_p1, RrC3507_p2, RrC5374_p1, RrC3530_p2, RrC4874_p1, RrC61_p5, RrC10585_p1, RrC2934_p2, RrC3755_p3, RrC651_p2, RrC7587_p1, RrC81_p3, RrC4106_p2, RrC2332_p3, RrC636_p4, RrC393_p3, RrC1853_p1,
RrC1755_p1, RrC7580_p1, RrC127_p3, RrC11958_p1, RrC4845_p2, RrC4378_p1, RrC9201_p2, RrC279_p4, RrC9910_p1, RrC2972_p4, RrC283_p9, RrC801_p6, RrC1264_p1, RrC530_p4, RrC21272_p1, RrC10872_p1, RrC2067_p5, RrC17738_p1, RrC332_p1, RrC18516_p1, RrC12021_p1, RrC11842_p3, RrC3454_p4, RrC621_p2, RrC16523_p1,
RrC13619_p1, RrC39_p11, RrC1659_p4, RrC1983_p4, RrC3518_p2, RrC11246_p2, RrC3770_p1, RrC17871_p1, RrC4594_p6, RrC628_p9, RrC488_p3, RrC19224_p1, RrC12494_p1, RrC23650_p1, RrC412_p7, RrC2942_p2, RrC5221_p2, RrC4529_p4, RrC6712_p2, RrC15734_p1, RrC6634_p1, RrC14656_p1, RrC23904_p1, RrC7610_p3, RrC170_p2,
RrC34520_p1, RrC13544_p1, RrC341_p2, RrC5792_p2, RrC3682_p4, RrC28388_p1, RrC10242_p1, RrC14225_p1, RrC1950_p3, RrC20376_p1, RrC10699_p1, RrC2068_p4, RrC6796_p1, RrC26209_p1, RrC27312_p1, RrC2562_p2, RrC213_p8, RrC4586_p2, RrC18312_p2, RrC789_p1, RrC1620_p4, RrC671_p4, RrC1376_p1, RrC4199_p3, RrC213_p3,
RrC13572_p1, RrC5282_p3, RrC6770_p1, RrC8552_p1, RrC7228_p2, RrC781_p2, RrC24904_p1, RrC28482_p1, RrC26179_p1, RrC340_p1, RrC869_p1, RrC1729_p3, RrC13_p10, RrC1229_p7, RrC5112_p2, RrC4375_p3, RrC21537_p1, RrC7796_p1, RrC8258_p1, RrC1787_p4, RrC2459_p1, RrC7714_p2, RrC1000_p1, RrC1815_p5, RrC2479_p2,
RrC1647_p2, RrC12517_p1, RrC15993_p1, RrC1407_p4, RrC21263_p1, RrC7941_p3, RrC2041_p3, RrC1966_p3, RrC18028_p1, RrC16336_p1, RrC37080_p1, RrC6279_p2, RrC2589_p5, RrC6835_p1, RrC724_p4, RrC21195_p1, RrC602_p2, RrC2146_p5, RrC148_p1, RrC152_p4, RrC11289_p1, RrC546_p1, RrC7364_p1, RrC1124_p2, RrC4341_p1,
RrC966_p5, RrC1956_p6, RrC4122_p3, RrC860_p3, RrC89_p2, RrC37217_p1, RrC8329_p1, RrC8994_p1, RrC10560_p1, RrC8812_p1, RrC22614_p1, RrC3105_p3, RrC3859_p1, RrC1281_p5, RrC1450_p6, RrC14287_p2, RrC1719_p4, RrC2828_p3, RrC292_p10, RrC2205_p5, RrC5125_p3, RrC1145_p2, RrC11248_p1, RrC3575_p1, RrC5130_p1,
RrC6107_p3, RrC896_p1, RrC2746_p2, RrC13825_p2, RrC16039_p2, RrC1660_p5, RrC946_p2, RrC307_p8, RrC2694_p4, RrC14454_p1, RrC14648_p1, RrC17048_p1, RrC974_p7, RrC7265_p2, RrC1887_p3, RrC17727_p1, RrC466_p7, RrC3640_p3, RrC17546_p1, RrC2506_p1, RrC21342_p1, RrC767_p4, RrC35023_p1, RrC16563_p1, RrC36677_p1,
RrC31936_p1, RrC2279_p4, RrC5189_p3, RrC1092_p2, RrC390_p5, RrC6639_p2, RrC1440_p1, RrC13965_p1, RrC13764_p1, RrC8981_p1, RrC357_p2, RrC2619_p1, RrC5877_p1, RrC5800_p2, RrC15001_p1, RrC1760_p1, RrC17444_p1, RrC17_p14, RrC1361_p2, RrC1234_p4, RrC2013_p4, RrC1250_p1, RrC2060_p3, RrC723_p3, RrC2716_p1,
RrC952_p1, RrC11010_p1, RrC2591_p2, RrC5809_p2, RrC758_p1, RrC841_p6, RrC3939_p1, RrC7034_p4, RrC10265_p1, RrC14925_p1, RrC1138_p1, RrC22974_p1, RrC2952_p1, RrC14523_p1, RrC7552_p1, RrC4354_p1, RrC17165_p1, RrC12146_p1, RrC2482_p4, RrC5132_p1, RrC6285_p1, RrC214_p6, RrC7346_p2, RrC14_p4, RrC5462_p2,
RrC500_p6, RrC26344_p1, RrC1757_p4, RrC32308_p1, RrC9552_p1, RrC1352_p3, RrC11005_p1, RrC3742_p3, RrC499_p5, RrC353_p10, RrC663_p2, RrC11895_p1, RrC3075_p1, RrC16073_p1, RrC10922_p1, RrC42_p2, RrC8000_p1, RrC19721_p2, RrC3196_p1, RrC16461_p1, RrC1672_p3, RrC739_p5, RrC411_p3, RrC3891_p1, RrC1454_p1,
RrC111_p6, RrC1443_p6, RrC22908_p1, RrC12121_p2, RrC4596_p1, RrC460_p4, RrC10008_p1, RrC1750_p2, RrC894_p3, RrC321_p2, RrC8346_p1, RrC8819_p1, RrC3548_p1, RrC2172_p3, RrC11852_p1, RrC8594_p1, RrC133_p3, RrC4649_p4, RrC825_p4, RrC9136_p1, RrC18155_p1, RrC227_p3, RrC4728_p1, RrC2970_p1, RrC7030_p1,
RrC1854_p4, RrC3341_p4, RrC1542_p1, RrC12223_p2, RrC23848_p1, RrC4109_p2, RrC3816_p3, RrC1756_p2, RrC1183_p5, RrC840_p7, RrC1014_p2, RrC27218_p1, RrC1005_p2, RrC708_p5, RrC2613_p1, RrC7336_p1, RrC4651_p3, RrC3347_p3, RrC4906_p1, RrC7189_p1, RrC5927_p3, RrC10282_p1, RrC18921_p1, RrC5175_p3, RrC208_p5,
RrC606_p8, RrC7781_p2, RrC1789_p1, RrC1282_p6, RrC10213_p2, RrC9477_p1, RrC52_p7, RrC1401_p4, RrC11713_p1, RrC83_p11, RrC200_p7, RrC9405_p1, RrC47_p9, RrC9903_p1, RrC1735_p1, RrC7899_p1, RrC53526_p1, RrC10857_p1, RrC21540_p2, RrC3998_p3, RrC1364_p2, RrC84_p1, RrC20589_p1, RrC14882_p3, RrC999_p6,
RrC13679_p1, RrC8630_p1, RrC1476_p2, RrC5351_p2, RrC1569_p2, RrC31536_p1, RrC3846_p2, RrC1873_p3, RrC1318_p6, RrC157_p1, RrC1468_p1, RrC15683_p1, RrC15235_p1, RrC28768_p1, RrC1728_p2, RrC2954_p1, RrC2277_p1, RrC6553_p1, RrC5110_p2, RrC340_p9, RrC14432_p2, RrC291_p4, RrC12700_p1, RrC4651_p1, RrC1492_p1,
RrC11232_p1, RrC2170_p3, RrC3001_p1, RrC4640_p2, RrC16146_p1, RrC3645_p1, RrC99_p3, RrC106_p3, RrC8500_p2, RrC1489_p1, RrC2525_p4, RrC7137_p2, RrC29018_p1, RrC686_p9, RrC3238_p4, RrC1347_p1, RrC1153_p2, RrC142_p7, RrC2511_p2, RrC666_p5, RrC1891_p1, RrC5920_p1, RrC2234_p5, RrC729_p3, RrC3959_p4,
RrC541_p7, RrC10363_p1, RrC9331_p1, RrC4040_p2, RrC1795_p1, RrC26490_p1, RrC48_p9, RrC295_p5, RrC3109_p1, RrC6870_p2, RrC4188_p1, RrC7281_p1, RrC10257_p2, RrC37965_p1, RrC2395_p4, RrC4526_p3, RrC10689_p1, RrC8140_p1, RrC4102_p4, RrC5414_p1, RrC11149_p1, RrC1772_p4, RrC10585_p3, RrC7827_p2, RrC933_p4,
RrC13154_p1, RrC4474_p3, RrC28604_p1, RrC257_p10, RrC9896_p1, RrC1342_p3, RrC829_p5, RrC448_p7, RrC22060_p2, RrC14948_p1, RrC230_p1, RrC2640_p2, RrC28968_p2, RrC5054_p3, RrC102_p12, RrC1605_p3, RrC102_p4, RrC377_p9, RrC8628_p1, RrC1177_p1, RrC19876_p1, RrC16623_p2, RrC2832_p3, RrC2548_p2, RrC8522_p1,
RrC116_p6, RrC7861_p2, RrC21383_p1, RrC1904_p5, RrC10844_p1, RrC31159_p1, RrC32257_p1, RrC12888_p2, RrC364_p3, RrC100_p4, RrC27443_p1, RrC1087_p3, RrC4299_p1, RrC14441_p1, RrC4161_p2, RrC3156_p2, RrC2167_p1, RrC9211_p1, RrC1822_p2, RrC3998_p4, RrC31197_p1, RrC57167_p1, RrC3273_p3, RrC4880_p2, RrC632_p1,
RrC755_p4, RrC4217_p1, RrC3653_p1, RrC7634_p2, RrC11410_p2, RrC4599_p1, RrC2051_p2, RrC1886_p1, RrC892_p5, RrC4371_p1, RrC9826_p3, RrC6004_p1, RrC15555_p1, RrC1634_p5, RrC11205_p2, RrC357_p1, RrC11889_p1, RrC3808_p1, RrC6261_p2, RrC3988_p1, RrC7167_p2, RrC29_p2, RrC6982_p2, RrC1095_p4, RrC20718_p1,
RrC9707_p1, RrC538_p4, RrC3414_p1, RrC33366_p1, RrC739_p4, RrC1132_p3, RrC639_p1, RrC21704_p1, RrC1852_p7, RrC318_p5, RrC2944_p3, RrC6772_p2, RrC7859_p1, RrC76_p11, RrC597_p4, RrC16100_p1, RrC13496_p2, RrC3561_p3, RrC23029_p1, RrC5450_p1, RrC17675_p1, RrC15149_p1, RrC2894_p2, RrC428_p6, RrC11448_p1,
RrC10423_p1, RrC1940_p3, RrC931_p4, RrC19853_p1, RrC63_p2, RrC8867_p1, RrC3568_p3, RrC793_p3, RrC5285_p1, RrC933_p9, RrC19800_p2, RrC6439_p3, RrC6574_p1, RrC4097_p1, RrC19389_p1, RrC187_p6, RrC8983_p2, RrC19234_p1, RrC668_p1, RrC31237_p1, RrC290_p7, RrC10452_p1, RrC26382_p1, RrC1819_p1, RrC11037_p1,
RrC8815_p1, RrC8806_p3, RrC67_p7, RrC5854_p5, RrC34573_p1, RrC418_p1, RrC2371_p2, RrC11030_p3, RrC6290_p1, RrC11213_p1, RrC9557_p2, RrC13582_p1, RrC7028_p2, RrC684_p5, RrC11681_p1, RrC121_p3, RrC7133_p2, RrC111_p1, RrC8741_p2, RrC8488_p1, RrC15962_p2, RrC9212_p2, RrC2671_p4, RrC28167_p1, RrC9233_p4,
RrC3091_p1, RrC8294_p1, RrC7651_p1, RrC595_p7, RrC1082_p2, RrC19508_p1, RrC14216_p1, RrC5160_p3, RrC7753_p1, RrC3389_p2, RrC3400_p1, RrC1038_p5, RrC588_p6, RrC9631_p1, RrC1333_p5, RrC18965_p1, RrC272_p6, RrC2979_p2, RrC16487_p2, RrC394_p7, RrC5349_p1, RrC7901_p1, RrC1545_p4, RrC8249_p2, RrC10937_p1,
RrC7267_p1, RrC2416_p1, RrC761_p1, RrC8991_p1, RrC4526_p2, RrC313_p12, RrC12774_p1, RrC16656_p1, RrC7468_p1, RrC1485_p2, RrC1273_p5, RrC11587_p2, RrC1406_p2, RrC24_p3, RrC3166_p5, RrC570_p6, RrC11084_p1, RrC4001_p1, RrC377_p4, RrC4817_p3, RrC14257_p1, RrC26193_p2, RrC652_p3, RrC888_p3, RrC986_p1,
RrC23368_p1, RrC3097_p2, RrC723_p1, RrC3607_p1, RrC918_p7, RrC11446_p1, RrC7919_p1, RrC3475_p5, RrC3499_p2, RrC8146_p2, RrC4317_p2, RrC14711_p1, RrC19125_p1, RrC1522_p1, RrC80_p14, RrC10142_p1, RrC734_p1, RrC10490_p1, RrC715_p1, RrC17325_p1, RrC1300_p1, RrC3333_p3, RrC3733_p2, RrC9433_p2, RrC15580_p1,
RrC19229_p1, RrC907_p3, RrC6409_p3, RrC2963_p3, RrC2001_p5, RrC20813_p1, RrC220_p7, RrC4125_p2, RrC19434_p1, RrC2190_p4, RrC124_p11, RrC732_p6, RrC9191_p1, RrC4587_p1, RrC15097_p2, RrC19732_p1, RrC3797_p1, RrC4235_p1, RrC727_p1, RrC968_p7, RrC4847_p1, RrC1370_p3, RrC1277_p2, RrC13538_p1, RrC9826_p2,
RrC34307_p1, RrC237_p8, RrC7510_p2, RrC13667_p1, RrC6979_p1, RrC14090_p1, RrC964_p5, RrC158_p6, RrC8964_p1, RrC642_p1, RrC17259_p3, RrC8188_p2, RrC30624_p1, RrC2461_p3, RrC7_p9, RrC1962_p1, RrC1853_p8, RrC39740_p1, RrC6740_p1, RrC25447_p1, RrC7904_p1, RrC9507_p2, RrC174_p7, RrC14090_p2, RrC400_p4,
RrC4799_p4, RrC614_p9, RrC417_p7, RrC2364_p3, RrC14006_p2, RrC8434_p2, RrC2875_p2, RrC1139_p1, RrC7339_p2, RrC1003_p7, RrC11684_p1, RrC4650_p1, RrC12033_p3, RrC35568_p1, RrC15304_p2, RrC525_p4, RrC4222_p3, RrC136_p8, RrC1824_p1, RrC425_p10, RrC3284_p5, RrC14195_p1, RrC4714_p1, RrC857_p5, RrC6292_p1,
RrC575_p9, RrC18674_p1, RrC821_p2, RrC10367_p1, RrC20109_p2, RrC964_p1, RrC448_p8, RrC233_p4, RrC1167_p4, RrC517_p3, RrC757_p1, RrC10739_p2, RrC257_p4, RrC5301_p1, RrC1627_p3, RrC3388_p1, RrC7187_p1, RrC1947_p3, RrC2600_p6, RrC629_p9, RrC671_p3, RrC10137_p1, RrC2214_p1, RrC1167_p2, RrC37525_p1,
RrC13651_p2, RrC20413_p1, RrC11656_p1, RrC2972_p5, RrC119_p5, RrC12645_p2, RrC5528_p1, RrC10116_p1, RrC8683_p1, RrC190_p1, RrC1789_p2, RrC584_p2, RrC636_p8, RrC867_p3, RrC19367_p1, RrC23600_p1, RrC12650_p2, RrC9099_p1, RrC716_p4, RrC7531_p2, RrC1038_p2, RrC4805_p1, RrC4962_p1, RrC1390_p3, RrC7516_p2,
RrC3361_p1, RrC18675_p1, RrC847_p5, RrC554_p7, RrC784_p3, RrC1186_p2, RrC401_p5, RrC2965_p2, RrC11827_p3, RrC354_p3, RrC377_p7, RrC229_p1, RrC2064_p4, RrC3356_p3, RrC397_p4, RrC458_p6, RrC3583_p5, RrC657_p1, RrC106_p2, RrC1591_p1, RrC4264_p3, RrC1372_p6, RrC4855_p1, RrC492_p1, RrC1697_p3,
RrC884_p4, RrC89_p8, RrC2604_p3, RrC21647_p1, RrC584_p8, RrC16451_p1, RrC9188_p1, RrC31026_p1, RrC14744_p1, RrC44348_p1, RrC40156_p1, RrC1789_p3, RrC126_p5, RrC5117_p3, RrC7805_p1, RrC4409_p2, RrC10127_p4, RrC2347_p1, RrC40_p10, RrC1184_p3, RrC9368_p2, RrC4565_p5, RrC4000_p1, RrC6508_p4, RrC31125_p1,
RrC9466_p2, RrC1402_p4, RrC15798_p1, RrC57_p1, RrC20243_p1, RrC286_p8, RrC15764_p1, RrC110_p14, RrC4267_p1, RrC188_p2, RrC14967_p1, RrC1643_p1, RrC11039_p2, RrC10890_p3, RrC8334_p1, RrC8603_p2, RrC3929_p1, RrC5227_p1, RrC17138_p1, RrC7659_p2, RrC955_p2, RrC14_p14, RrC7765_p1, RrC3601_p1, RrC14553_p1,
RrC1309_p4, RrC26765_p1, RrC25521_p1, RrC686_p4, RrC13546_p1, RrC684_p3, RrC2877_p1, RrC7959_p2, RrC4226_p2, RrC4393_p3, RrC14961_p1, RrC1126_p4, RrC7198_p1, RrC4068_p2, RrC7958_p3, RrC1179_p5, RrC5297_p2, RrC13915_p1, RrC796_p4, RrC623_p5, RrC17844_p1, RrC3739_p3, RrC1181_p4, RrC4024_p2, RrC4692_p1,
RrC944_p5, RrC40946_p1, RrC8697_p1, RrC3579_p2, RrC332_p3, RrC49544_p1, RrC5820_p3, RrC2989_p1, RrC552_p1, RrC8714_p1, RrC17_p9, RrC25596_p1, RrC14358_p1, RrC6659_p1, RrC791_p3, RrC10747_p1, RrC7128_p1, RrC7611_p1, RrC3640_p1, RrC18258_p1, RrC12745_p1, RrC20534_p1, RrC6303_p2, RrC1243_p2, RrC261_p7,
RrC1172_p2, RrC15916_p1, RrC15031_p2, RrC182_p4, RrC19028_p1, RrC2222_p3, RrC7615_p1, RrC7542_p1, RrC26042_p1, RrC2482_p3, RrC2313_p4, RrC2131_p2, RrC11645_p1, RrC1760_p2, RrC9176_p1, RrC9317_p1, RrC16110_p1, RrC12782_p1, RrC8_p13, RrC244_p4, RrC20531_p1, RrC26091_p1, RrC1678_p2, RrC11_p18, RrC2539_p3,
RrC6653_p1, RrC722_p2, RrC14248_p1, RrC1_p2, RrC7359_p1, RrC9135_p1, RrC4592_p2, RrC31271_p1, RrC1446_p4, RrC173_p1, RrC1082_p1, RrC1851_p2, RrC23_p14, RrC2906_p3, RrC6456_p2, RrC3926_p1, RrC6188_p1, RrC19222_p1, RrC3008_p3, RrC181_p6, RrC25931_p1, RrC2857_p4, RrC8424_p1, RrC2070_p1, RrC9774_p2,
RrC7996_p3, RrC89_p5, RrC6508_p3, RrC24970_p1, RrC23855_p1, RrC1887_p1, RrC193_p2, RrC496_p4, RrC1310_p5, RrC1124_p5, RrC824_p5, RrC19735_p1, RrC4673_p1, RrC973_p9, RrC563_p2, RrC2354_p2, RrC13179_p1, RrC5533_p1, RrC725_p3, RrC8798_p2, RrC17518_p2, RrC881_p4, RrC23906_p1, RrC764_p7, RrC2003_p6,
RrC32200_p1, RrC2356_p2, RrC962_p5, RrC5793_p2, RrC124_p1, RrC2363_p2, RrC3135_p3, RrC4292_p3, RrC10028_p1, RrC4548_p2, RrC9502_p1, RrC1193_p5, RrC15281_p2, RrC2788_p3, RrC26516_p1, RrC22846_p1, RrC3303_p1, RrC13595_p2, RrC1388_p1, RrC2024_p1, RrC15946_p2, RrC1657_p3, RrC21125_p1, RrC9711_p2, RrC7516_p1,
RrC3646_p2, RrC214_p3, RrC520_p5, RrC9986_p3, RrC15576_p1, RrC16292_p1, RrC1100_p3, RrC53_p9, RrC862_p5, RrC1042_p2, RrC1516_p6, RrC17392_p2, RrC15344_p1, RrC137_p7, RrC6552_p2, RrC3533_p1, RrC538_p6, RrC997_p1, RrC19435_p1, RrC27_p2, RrC22_p2, RrC1099_p3, RrC7661_p2, RrC2612_p1, RrC6584_p2,
RrC2045_p4, RrC21836_p1, RrC3273_p4, RrC2632_p3, RrC5991_p2, RrC3500_p2, RrC356_p2, RrC5768_p1, RrC2544_p2, RrC8466_p2, RrC1898_p5, RrC1660_p4, RrC1126_p5, RrC7678_p1, RrC22151_p1, RrC689_p1, RrC17136_p1, RrC30030_p1, RrC138_p2, RrC3836_p2, RrC4719_p1, RrC5464_p1, RrC15962_p1, RrC118_p4, RrC11528_p1,
RrC20241_p1, RrC3771_p3, RrC10550_p1, RrC16497_p1, RrC13835_p1, RrC4286_p2, RrC186_p1, RrC13121_p2, RrC1173_p2, RrC7839_p1, RrC4340_p2, RrC18135_p1, RrC24440_p1, RrC6933_p1, RrC2829_p2, RrC713_p3, RrC36986_p1, RrC41997_p1, RrC1657_p4, RrC28_p2, RrC3887_p1, RrC622_p2, RrC347_p3, RrC793_p6, RrC713_p4,
RrC11332_p1, RrC6009_p2, RrC10882_p1, RrC20627_p1, RrC15470_p1, RrC4438_p2, RrC7430_p1, RrC2409_p4, RrC3962_p5, RrC5499_p1, RrC14546_p1, RrC13208_p2, RrC1779_p3, RrC368_p2, RrC31273_p1, RrC15780_p1, RrC3704_p3, RrC6027_p1, RrC455_p5, RrC8358_p2, RrC13086_p1, RrC10727_p1, RrC618_p3, RrC24749_p1, RrC79_p2,
RrC15115_p1, RrC21220_p1, RrC48_p16, RrC11043_p1, RrC1992_p2, RrC3_p14, RrC4_p24, RrC2095_p5, RrC6848_p2, RrC2010_p2, RrC27608_p1, RrC1756_p1, RrC4987_p2, RrC813_p2, RrC13472_p1, RrC18537_p1, RrC1176_p1, RrC2_p12, RrC14570_p1, RrC13958_p1, RrC2620_p3, RrC6840_p3, RrC947_p4, RrC1369_p2, RrC501_p5,
RrC893_p4, RrC11987_p1, RrC7143_p1, RrC2713_p6, RrC760_p6, RrC6459_p1, RrC23381_p1, RrC1214_p1, RrC1583_p3, RrC533_p2, RrC7610_p1, RrC2255_p5, RrC4022_p3, RrC9947_p2, RrC8548_p1, RrC481_p3, RrC21727_p1, RrC16425_p2, RrC1134_p1, RrC38_p14, RrC430_p6, RrC16_p13, RrC23567_p1, RrC132_p2, RrC1709_p3,
RrC2381_p2, RrC15637_p1, RrC1818_p3, RrC2912_p5, RrC106_p7, RrC1077_p3, RrC82_p10, RrC2380_p3, RrC8204_p1, RrC18743_p1, RrC565_p7, RrC7818_p3, RrC14815_p1, RrC10642_p1, RrC4589_p1, RrC11827_p4, RrC3743_p1, RrC24707_p1, RrC38_p1, RrC7016_p1, RrC8_p12, RrC1402_p5, RrC16584_p1, RrC1259_p5, RrC20577_p1,
RrC3730_p1, RrC38_p11, RrC26123_p1, RrC9404_p2, RrC6347_p1, RrC5984_p1, RrC14130_p1, RrC20502_p1, RrC24174_p1, RrC44_p12, RrC1993_p3, RrC3071_p6, RrC2245_p1, RrC4188_p2, RrC148_p4, RrC6400_p1, RrC6708_p1, RrC17325_p3, RrC17411_p1, RrC3520_p1, RrC310_p2, RrC836_p7, RrC8205_p1, RrC1356_p2, RrC50218_p1,
RrC12154_p2, RrC7759_p3, RrC2315_p4, RrC434_p6, RrC29448_p1, RrC12218_p1, RrC1794_p6, RrC5762_p1, RrC2904_p2, RrC34630_p1, RrC1089_p3, RrC16_p9, RrC19905_p1, RrC8706_p1, RrC1095_p3, RrC6121_p2, RrC6831_p4, RrC1092_p3, RrC12555_p1, RrC25493_p1, RrC47807_p1, RrC16806_p1, RrC62_p6, RrC2938_p3, RrC15012_p1,
RrC2325_p2, RrC1937_p3, RrC4270_p6, RrC6989_p1, RrC3928_p1, RrC18754_p1, RrC777_p4, RrC30951_p1, RrC2002_p4, RrC6394_p1, RrC15589_p2, RrC38436_p1, RrC418_p5, RrC18255_p2, RrC32_p9, RrC811_p5, RrC16604_p1, RrC12452_p1, RrC1853_p7, RrC18868_p1, RrC12868_p1, RrC5480_p1, RrC1476_p5, RrC5511_p2, RrC2346_p6,
RrC11109_p2, RrC908_p5, RrC12761_p3, RrC9454_p2, RrC1909_p1, RrC6643_p1, RrC8031_p2, RrC3228_p2, RrC28815_p1, RrC7962_p1, RrC97_p6, RrC5756_p4, RrC1183_p3, RrC8129_p2, RrC700_p1, RrC5017_p1, RrC17516_p1, RrC2404_p2, RrC2561_p1, RrC4137_p1, RrC5028_p1, RrC15723_p1, RrC3657_p2, RrC3427_p3, RrC375_p4,
RrC1050_p1, RrC13010_p1, RrC8077_p2, RrC4685_p3, RrC8218_p3, RrC4456_p1, RrC2470_p4, RrC1682_p5, RrC1433_p1, RrC18612_p1, RrC174_p6, RrC3270_p2, RrC16977_p1, RrC2537_p4, RrC2432_p1, RrC6463_p3, RrC275_p1, RrC12792_p1, RrC15786_p1, RrC8287_p2, RrC1062_p2, RrC5_p9, RrC3181_p2, RrC1633_p2, RrC2832_p1,
RrC418_p4, RrC4833_p2, RrC4939_p2, RrC3067_p2, RrC10521_p3, RrC11523_p1, RrC3242_p2, RrC577_p3, RrC35235_p1, RrC625_p6, RrC419_p5, RrC14297_p1, RrC3183_p1, RrC3551_p3, RrC4893_p1, RrC308_p7, RrC5457_p1, RrC16_p7, RrC1085_p4, RrC4410_p2, RrC1585_p2, RrC191_p3, RrC9294_p1, RrC1771_p4, RrC4677_p1,
RrC12771_p1, RrC9234_p2, RrC6768_p1, RrC23_p11, RrC251_p2, RrC21224_p2, RrC5225_p1, RrC9379_p1, RrC5793_p3, RrC1555_p5, RrC7798_p1, RrC670_p1, RrC153_p6, RrC5712_p2, RrC136_p3, RrC18766_p1, RrC2824_p2, RrC3761_p1, RrC7818_p4, RrC9557_p1, RrC3945_p3, RrC4177_p2, RrC9541_p1, RrC2452_p4, RrC21122_p1,
RrC4430_p2, RrC513_p4, RrC28194_p1, RrC3435_p2, RrC33_p9, RrC589_p7, RrC214_p5, RrC9857_p1, RrC367_p2, RrC429_p5, RrC3540_p3, RrC6160_p2, RrC33718_p1, RrC501_p4, RrC526_p3, RrC15665_p1, RrC2906_p4, RrC2125_p5, RrC110_p5, RrC10824_p1, RrC6051_p3, RrC5281_p1, RrC5157_p2, RrC14969_p1, RrC1149_p3,
RrC209_p5, RrC10882_p3, RrC21948_p1, RrC417_p2, RrC1308_p4, RrC25463_p1, RrC14741_p2, RrC1406_p5, RrC25703_p1, RrC916_p4, RrC164_p5, RrC3336_p1, RrC2467_p2, RrC6808_p4, RrC20718_p2, RrC2707_p1, RrC314_p10, RrC21753_p1, RrC31307_p1, RrC7675_p2, RrC17264_p2, RrC33973_p1, RrC3825_p5, RrC18690_p2, RrC10753_p1,
RrC1061_p3, RrC12404_p1, RrC5611_p1, RrC6517_p2, RrC4917_p3, RrC15176_p1, RrC1789_p6, RrC397_p3, RrC16193_p2, RrC27328_p1, RrC5657_p2, RrC15700_p1, RrC111_p10, RrC49_p6, RrC3956_p3, RrC4019_p1, RrC10965_p1, RrC5629_p1, RrC1941_p3, RrC5385_p1, RrC11417_p1, RrC19426_p1, RrC40097_p1, RrC17279_p1, RrC302_p2,
RrC1105_p2, RrC151_p13, RrC1594_p3, RrC8058_p1, RrC229_p5, RrC6485_p2, RrC8670_p1, RrC999_p2, RrC51575_p1, RrC29548_p1, RrC110_p11, RrC10194_p2, RrC860_p1, RrC3758_p2, RrC4945_p2, RrC3477_p2, RrC6207_p1, RrC4847_p2, RrC3416_p1, RrC870_p1, RrC6128_p2, RrC15458_p1, RrC9_p11, RrC431_p4, RrC9048_p1,
RrC233_p2, RrC746_p2, RrC12690_p2, RrC1000_p2, RrC8908_p1, RrC12571_p1, RrC4061_p3, RrC6259_p2, RrC26108_p1, RrC358_p5, RrC48_p10, RrC2501_p6, RrC186_p5, RrC4346_p3, RrC45208_p1, RrC8278_p1, RrC7746_p1, RrC7787_p1, RrC27658_p1, RrC1660_p7, RrC2018_p3, RrC29602_p1, RrC3942_p2, RrC987_p5, RrC11872_p1,
RrC1461_p6, RrC261_p4, RrC4663_p5, RrC1121_p7, RrC11885_p2, RrC19216_p1, RrC12838_p1, RrC3024_p3, RrC3827_p3, RrC15910_p1, RrC1246_p6, RrC1972_p1, RrC18742_p1, RrC7220_p1, RrC1323_p1, RrC5161_p2, RrC15818_p1, RrC8564_p3, RrC12379_p1, RrC4882_p1, RrC765_p5, RrC943_p5, RrC19869_p1, RrC694_p3, RrC7066_p1,
RrC621_p3, RrC2254_p2, RrC322_p4, RrC16619_p2, RrC10520_p1, RrC243_p1, RrC128_p2, RrC7544_p3, RrC9908_p2, RrC14531_p1, RrC4_p23, RrC7654_p2, RrC9295_p2, RrC3391_p4, RrC829_p1, RrC17148_p1, RrC1165_p6, RrC7_p12, RrC3747_p1, RrC93_p2, RrC4193_p3, RrC6782_p2, RrC2400_p5, RrC18_p10, RrC22251_p1,
RrC7228_p1, RrC3253_p3, RrC4497_p2, RrC802_p3, RrC943_p4, RrC718_p2, RrC1791_p2, RrC776_p6, RrC14882_p2, RrC11700_p1, RrC8231_p3, RrC3540_p4, RrC15041_p1, RrC27845_p2, RrC3796_p1, RrC824_p6, RrC7913_p1, RrC19320_p1, RrC14309_p1, RrC199_p4, RrC4774_p1, RrC11644_p2, RrC27111_p1, RrC2121_p2, RrC3077_p3,
RrC3924_p1, RrC198_p5, RrC17593_p1, RrC1152_p3, RrC8516_p1, RrC1026_p3, RrC9856_p1, RrC18642_p1, RrC2697_p3, RrC600_p7, RrC754_p8, RrC4869_p1, RrC338_p1, RrC4439_p2, RrC233_p5, RrC4356_p5, RrC32441_p1, RrC1049_p6, RrC34066_p1, RrC1252_p3, RrC7081_p1, RrC1508_p1, RrC55_p6, RrC4600_p1, RrC10345_p1,
RrC559_p7, RrC482_p4, RrC670_p4, RrC1197_p5, RrC6836_p3, RrC6073_p2, RrC2759_p3, RrC5611_p5, RrC2077_p1, RrC7814_p1, RrC660_p1, RrC11618_p1, RrC2691_p2, RrC2287_p4, RrC2184_p1, RrC18009_p1, RrC11311_p2, RrC4416_p4, RrC160_p7, RrC5638_p1, RrC1077_p4, RrC192_p5, RrC4349_p2, RrC1051_p4, RrC5510_p3,
RrC5582_p1, RrC9731_p1, RrC6285_p2, RrC6877_p1, RrC12542_p1, RrC14929_p1, RrC23764_p1, RrC9621_p1, RrC4058_p2, RrC3056_p1, RrC62_p1, RrC11800_p1, RrC11222_p3, RrC2945_p2, RrC18878_p1, RrC3809_p3, RrC10348_p1, RrC1492_p2, RrC2389_p1, RrC2687_p4, RrC2138_p1, RrC347_p6, RrC14077_p1, RrC5561_p4, RrC1227_p4,
RrC29633_p1, RrC543_p5, RrC413_p6, RrC14880_p1, RrC7555_p1, RrC2055_p6, RrC2123_p2
